UMP biosynthesis via de novo pathway in Stieleria marina

Class: Pyrimidine metabolism. Proteins placed by automatic annotation (unreviewed entries).

Sub-pathway: (S)-dihydroorotate from bicarbonate
Step 1 of 3: carbamoyl-phosphate synthase (glutamine-hydrolyzing) (EC 6.3.5.5); glutaminase (EC 3.5.1.2). Genes: carA (K239x_34600, A0A517NWG2)
  hydrogencarbonate + L-glutamine + 2 ATP + H2O = carbamoyl phosphate + L-glutamate + 2 ADP + phosphate + 2 H(+) [RHEA:18633]
  L-glutamine + H2O = L-glutamate + NH4(+) [RHEA:15889]
Step 1 of 3: carbamoyl-phosphate synthase (glutamine-hydrolyzing) (EC 6.3.5.5); carbamoyl-phosphate synthase (ammonia) (EC 6.3.4.16). Genes: carB (K239x_54000, A0A517P1Y2)
  hydrogencarbonate + L-glutamine + 2 ATP + H2O = carbamoyl phosphate + L-glutamate + 2 ADP + phosphate + 2 H(+) [RHEA:18633]
  hydrogencarbonate + NH4(+) + 2 ATP = carbamoyl phosphate + 2 ADP + phosphate + 2 H(+) [RHEA:18029]
Step 2 of 3: aspartate carbamoyltransferase (EC 2.1.3.2). Genes: pyrB (K239x_49940, A0A517P0T1)
  carbamoyl phosphate + L-aspartate = N-carbamoyl-L-aspartate + phosphate + H(+) [RHEA:20013]

Sub-pathway: UMP from orotate
Step 1 of 2: orotate phosphoribosyltransferase (EC 2.4.2.10). Genes: pyrE (K239x_05060, A0A517NN63)
  orotidine 5'-phosphate + diphosphate = orotate + 5-phospho-alpha-D-ribose 1-diphosphate [RHEA:10380]
Step 2 of 2: orotidine-5'-phosphate decarboxylase (EC 4.1.1.23). Genes: pyrF (K239x_18300, A0A517NRV2)
  orotidine 5'-phosphate + H(+) = UMP + CO2 [RHEA:11596]

Not placed at a step:
Member. Genes: pyrD_1 (K239x_38120, A0A517NXE7)
  (S)-dihydroorotate + A = orotate + AH2 [RHEA:18073]
Other members. Genes: pyrDB (K239x_17100, A0A517NRP1), pyrD_2 (K239x_38900, A0A517NXN1), pyrD_3 (K239x_41670, A0A517NYG3)
